Pathway: Terpenoid backbone biosynthesis - Saccharobesus litoralis
KEGG pathway cate00900
Organism: Saccharobesus litoralis (Prokaryotes > Bacteria > other Gammaproteobacteria > Saccharobesus)
Projected from a reference pathway through KEGG orthologs, so not all of it need apply to this organism.
Class: Metabolism > Metabolism of terpenoids and polyketides

Terpenoids, also known as isoprenoids, are a large class of natural products consisting of isoprene (C5) units. There are two biosynthetic pathways, the mevalonate pathway and the non-mevalonate pathway or the MEP/DOXP pathway, for the terpenoid building blocks: isopentenyl diphosphate (IPP) and dimethylallyl diphosphate (DMAPP). The action of prenyltransferases then generates higher-order building blocks: geranyl diphosphate (GPP), farsenyl diphosphate (FPP), and geranylgeranyl diphosphate (GGPP), which are the precursors of monoterpenoids (C10), sesquiterpenoids (C15), and diterpenoids (C20), respectively. Condensation of these building blocks gives rise to the precursors of sterols (C30) and carotenoids (C40). The MEP/DOXP pathway is absent in higher animals and fungi, but in green plants the MEP/DOXP and mevalonate pathways co-exist in separate cellular compartments. The MEP/DOXP pathway, operating in the plastids, is responsible for the formation of essential oil monoterpenes and linalyl acetate, some sesquiterpenes, diterpenes, and carotenoids and phytol. The mevalonate pathway, operating in the cytosol, gives rise to triterpenes, sterols, and most sesquiterpenes.

C5 isoprenoid biosynthesis, non-mevalonate pathway (module M00096, partly present):
Step 1: D-Glyceraldehyde 3-phosphate + Pyruvate <=> 1-Deoxy-D-xylulose 5-phosphate. Pyruvate + D-Glyceraldehyde 3-phosphate <=> 1-Deoxy-D-xylulose 5-phosphate + CO2 (R05636, EC 2.2.1.7). Catalysed by 1-deoxy-D-xylulose-5-phosphate synthase: C2869_00965.
Step 2: 1-Deoxy-D-xylulose 5-phosphate => 2-C-Methyl-D-erythritol 4-phosphate. 2-C-Methyl-D-erythritol 4-phosphate + NADP+ <=> 1-Deoxy-D-xylulose 5-phosphate + NADPH + H+ (R05688, EC 1.1.1.267). Catalysed by 1-deoxy-D-xylulose-5-phosphate reductoisomerase: C2869_17740.
Step 3: 2-C-Methyl-D-erythritol 4-phosphate => 4-(Cytidine 5'-diphospho)-2-C-methyl-D-erythritol. 2-C-Methyl-D-erythritol 4-phosphate + CTP <=> 4-(Cytidine 5'-diphospho)-2-C-methyl-D-erythritol + Diphosphate (R05633, EC 2.7.7.60). Catalysed by 2-C-methyl-D-erythritol 4-phosphate cytidylyltransferase: C2869_14570.
Step 4: 4-(Cytidine 5'-diphospho)-2-C-methyl-D-erythritol => 2-Phospho-4-(cytidine 5'-diphospho)-2-C-methyl-D-erythritol. 4-(Cytidine 5'-diphospho)-2-C-methyl-D-erythritol + ATP <=> 2-Phospho-4-(cytidine 5'-diphospho)-2-C-methyl-D-erythritol + ADP (R05634, EC 2.7.1.148). Catalysed by 4-diphosphocytidyl-2-C-methyl-D-erythritol kinase: C2869_15205.
Step 5: 2-Phospho-4-(cytidine 5'-diphospho)-2-C-methyl-D-erythritol => 2-C-Methyl-D-erythritol 2,4-cyclodiphosphate. 2-Phospho-4-(cytidine 5'-diphospho)-2-C-methyl-D-erythritol <=> 2-C-Methyl-D-erythritol 2,4-cyclodiphosphate + CMP (R05637, EC 4.6.1.12). Catalysed by 2-C-methyl-D-erythritol 2,4-cyclodiphosphate synthase: C2869_14575.
Step 6: 2-C-Methyl-D-erythritol 2,4-cyclodiphosphate => 1-Hydroxy-2-methyl-2-butenyl 4-diphosphate. 2-C-Methyl-D-erythritol 2,4-cyclodiphosphate + 2 Reduced ferredoxin <=> 1-Hydroxy-2-methyl-2-butenyl 4-diphosphate + H2O + 2 Oxidized ferredoxin (R08689, EC 1.17.7.1). Catalysed by (E)-4-hydroxy-3-methylbut-2-enyl-diphosphate synthase: C2869_18155. Alternatively: 1-Hydroxy-2-methyl-2-butenyl 4-diphosphate + H2O + Oxidized flavodoxin <=> 2-C-Methyl-D-erythritol 2,4-cyclodiphosphate + Reduced flavodoxin (R10859, EC 1.17.7.3). Catalysed by (E)-4-hydroxy-3-methylbut-2-enyl-diphosphate synthase: C2869_18155.
Step 7: 1-Hydroxy-2-methyl-2-butenyl 4-diphosphate => Isopentenyl diphosphate. 1-Hydroxy-2-methyl-2-butenyl 4-diphosphate + 2 Reduced ferredoxin + 2 H+ <=> Isopentenyl diphosphate + 2 Oxidized ferredoxin + H2O (R05884, EC 1.17.7.4). Catalysed by 4-hydroxy-3-methylbut-2-en-1-yl diphosphate reductase: C2869_19985.
Step 8: Isopentenyl diphosphate <=> Dimethylallyl diphosphate. Reaction R01123. No gene is listed for this step.

C10-C20 isoprenoid biosynthesis, bacteria (module M00364, partly present):
Step 1: Dimethylallyl diphosphate + Isopentenyl diphosphate => Geranyl diphosphate. Dimethylallyl diphosphate + Isopentenyl diphosphate <=> Diphosphate + Geranyl diphosphate (R01658, EC 2.5.1.1). Catalysed by farnesyl diphosphate synthase: C2869_00970.
Step 2: Geranyl diphosphate + Isopentenyl diphosphate => trans,trans-Farnesyl diphosphate. Geranyl diphosphate + Isopentenyl diphosphate <=> Diphosphate + trans,trans-Farnesyl diphosphate (R02003, EC 2.5.1.10). Catalysed by farnesyl diphosphate synthase: C2869_00970.
Step 3: trans,trans-Farnesyl diphosphate + Isopentenyl diphosphate => Geranylgeranyl diphosphate. Reaction R02061. No gene is listed for this step.

Further reactions:
trans-Anhydromevalonate 5-phosphate => Isopentenyl phosphate. trans-Anhydromevalonate 5-phosphate <=> Isopentenyl phosphate + CO2 (R12895, EC 4.1.1.126). Catalysed by flavin prenyltransferase: C2869_01900.
1-Hydroxy-2-methyl-2-butenyl 4-diphosphate => Dimethylallyl diphosphate. Dimethylallyl diphosphate + 2 Oxidized ferredoxin + H2O <=> 1-Hydroxy-2-methyl-2-butenyl 4-diphosphate + 2 Reduced ferredoxin + 2 H+ (R08210, EC 1.17.7.4). Catalysed by 4-hydroxy-3-methylbut-2-en-1-yl diphosphate reductase: C2869_19985.
trans,trans-Farnesyl diphosphate => di-trans,poly-cis-Undecaprenyl diphosphate. trans,trans-Farnesyl diphosphate + 8 Isopentenyl diphosphate <=> di-trans,poly-cis-Undecaprenyl diphosphate + 8 Diphosphate (R06447, EC 2.5.1.31). Catalysed by undecaprenyl diphosphate synthase: C2869_17750.
trans,trans-Farnesyl diphosphate => all-trans-Octaprenyl diphosphate. trans,trans-Farnesyl diphosphate + 5 Isopentenyl diphosphate <=> all-trans-Octaprenyl diphosphate + 5 Diphosphate (R09248, EC 2.5.1.90). Catalysed by octaprenyl-diphosphate synthase: C2869_20865.

Compounds on the reference map, across all species:
Pyruvate; Acetyl-CoA; D-Glyceraldehyde 3-phosphate; Isopentenyl diphosphate; Dimethylallyl diphosphate; Acetoacetyl-CoA; Geranyl diphosphate; Geranylgeranyl diphosphate; (S)-3-Hydroxy-3-methylglutaryl-CoA; (R)-Mevalonate; trans,trans-Farnesyl diphosphate; (R)-5-Phosphomevalonate; (2E,6E)-Farnesol; (R)-5-Diphosphomevalonate; all-trans-Hexaprenyl diphosphate; cis-1,4-Polyisoprene; 2-trans,6-trans-Farnesal; all-trans-Nonaprenyl diphosphate; all-trans-Octaprenyl diphosphate; all-trans-Heptaprenyl diphosphate; Protein C-terminal S-farnesyl-L-cysteine; di-trans,poly-cis-Undecaprenyl diphosphate; Protein C-terminal S-farnesyl-L-cysteine methyl ester; Phytyl diphosphate; ditrans,polycis-Polyprenyl diphosphate; Polyprenol; 2-C-Methyl-D-erythritol 4-phosphate; 4-(Cytidine 5'-diphospho)-2-C-methyl-D-erythritol; 2-Phospho-4-(cytidine 5'-diphospho)-2-C-methyl-D-erythritol; 1-Deoxy-D-xylulose 5-phosphate; 2-C-Methyl-D-erythritol 2,4-cyclodiphosphate; 1-Hydroxy-2-methyl-2-butenyl 4-diphosphate; Isoprene; 2-cis,6-trans-Farnesyl diphosphate; all-trans-Decaprenyl diphosphate; trans,octacis-Decaprenyl diphosphate; Farnesylcysteine; 2-cis,6-cis-Farnesyl diphosphate; tritrans,heptacis-Undecaprenyl diphosphate; trans,polycis-Polyprenyl diphosphate; S-Farnesyl protein; trans,trans-Farnesyl phosphate; Isopentenyl phosphate; (R)-Mevalonate 3-phosphate; (R)-Mevalonate 3,5-bisphosphate; trans-Anhydromevalonate 5-phosphate

Related pathways:
Glycolysis / Gluconeogenesis; Ubiquinone and other terpenoid-quinone biosynthesis; Cysteine and methionine metabolism
